Urea cycle in Pediococcus acidilactici ERR2221294
Subsystem of AGORA2 Pediococcus acidilactici ERR2221294, a genome-scale metabolic model of Pediococcus acidilactici ERR2221294, version 2.01. It holds 3 reactions and 3 genes.
Reactions are grouped by the subsystem they have in other AGORA2 strains.

1. Acetylornithine deacetylase, reversible (ACODAr), EC 3.5.1.14, 3.5.1.16
   N(2)-acetyl-L-ornithine + H2O ⇌ Acetate + Ornithine  (cytoplasm)
   Genes: ERR2221294.contigs.RAST.CDS.910 or ERR2221294.contigs.RAST.CDS.1446

2. ornithine carbamoyltransferase (OCBT), EC 2.1.3.3
   Carbamoyl phosphate + Ornithine ⇌ L-citrulline + H+ + phosphate  (cytoplasm)
   Genes: ERR2221294.contigs.RAST.CDS.1298

3. L-Glutamate 5-Semialdehyde Dehydratase (Spontaneous) (G5SADs)
   L-Glutamate 5-semialdehyde → 1-Pyrroline-5-carboxylate + H2O + H+  (cytoplasm)

Genes: ERR2221294.contigs.RAST.CDS.910, ERR2221294.contigs.RAST.CDS.1446, ERR2221294.contigs.RAST.CDS.1298